EMBL GEMs Halomonas chromatireducens AGD 8 3: Lipids
Organism: Halomonas chromatireducens AGD 8 3
5 reactions and 1 gene.
The model file names no subsystems; reactions are grouped by the subsystem or pathway that their identifiers have in BiGG, VMH, KEGG or MetaCyc, so a group may be only a fragment of its pathway.

1. Acetyl CoA C acyltransferase  decanoyl CoA (ACACT5r_1), EC 2.3.1.16
   Acetyl-CoA + Decanoyl CoA <=> 3-Oxododecanoyl-CoA + Coenzyme A  (cytosol)

2. Acetyl CoA C acyltransferase  dodecanoyl CoA (ACACT6r_1)
   Acetyl-CoA + Dodecanoyl CoA n C120CoA <=> 3-Oxotetradecanoyl-CoA + Coenzyme A  (cytosol)

3. Acyl CoA dehydrogenase  2 methylbutnoyl CoA (ACOAD20), EC 1.3.99.2
   O2 + 2 2-Methylbutanoyl-CoA => 2 H2O + 2 Trans-2-Methylbut-2-enoyl-CoA  (cytosol)
   Genes: WP_066446130.1

4. Acyl CoA dehydrogenase  decanoyl CoA (ACOAD4_1), EC 1.1.1, 1.3.99.3
   Nicotinamide adenine dinucleotide + Decanoyl CoA <=> Trans-Dec-2-enoyl-CoA + H+ + Nicotinamide adenine dinucleotide - reduced  (cytosol)
   Genes: WP_066446130.1

5. Acyl CoA dehydrogenase  dodecanoyl CoA (ACOAD5_1)
   Nicotinamide adenine dinucleotide + Dodecanoyl CoA n C120CoA <=> H+ + Nicotinamide adenine dinucleotide - reduced + Trans Dodec 2 enoyl CoA  (cytosol)
   Genes: WP_066446130.1